Organism: Gluconacetobacter azotocaptans. Proteins placed by automatic annotation (unreviewed entries).

Member: 4-hydroxybenzoate polyprenyltransferase (EC 2.5.1.39). Genes: ubiA (HLH34_07680, A0A7W4JS06)
  all-trans-octaprenyl diphosphate + 4-hydroxybenzoate = 4-hydroxy-3-(all-trans-octaprenyl)benzoate + diphosphate [RHEA:27782]
Member: 2-methoxy-6-polyprenyl-1,4-benzoquinol methylase (EC 2.1.1.201); demethylmenaquinone methyltransferase (EC 2.1.1.163). Genes: ubiE (HLH34_11930, A0A7W4JTM9)
  a 2-methoxy-6-(all-trans-polyprenyl)benzene-1,4-diol + S-adenosyl-L-methionine = a 5-methoxy-2-methyl-3-(all-trans-polyprenyl)benzene-1,4-diol + S-adenosyl-L-homocysteine + H(+) [RHEA:28286]
  a 2-demethylmenaquinol + S-adenosyl-L-methionine = a menaquinol + S-adenosyl-L-homocysteine + H(+) [RHEA:42640]
Member: 3-demethylubiquinol 3-O-methyltransferase (EC 2.1.1.64); 2-polyprenyl-6-hydroxyphenol methylase (EC 2.1.1.222). Genes: ubiG (HLH34_13165, A0A7W4JU29)
  a 3-demethylubiquinol + S-adenosyl-L-methionine = a ubiquinol + S-adenosyl-L-homocysteine + H(+) [RHEA:44380]
  a 3-(all-trans-polyprenyl)benzene-1,2-diol + S-adenosyl-L-methionine = a 2-methoxy-6-(all-trans-polyprenyl)phenol + S-adenosyl-L-homocysteine + H(+) [RHEA:31411]
Other members. Genes: HLH34_05905 (A0A7W4JRF7), ubiM (HLH34_16525, A0A7W4JVA7)

Pathway: ubiquinone biosynthesis (cofactor biosynthesis) in Gluconacetobacter azotocaptans.
